Cytoskeleton > actin and tubulin folding > CCT chaperonin folding complex > CCT3 gamma subunit
Chondrus crispus, MapMan bin assignment (Mercator4 X4, Ensembl Plants 39)

Identifier: 20.3.1.3
Parent bin: Cytoskeleton > actin and tubulin folding > CCT chaperonin folding complex

Genes assigned to this bin (1):
- CHC_T00001659001 (hypothetical protein)
